A KEGG organism pathway
Organism: Pseudomonas denitrificans (nom. rej.) (Prokaryotes > Bacteria > other Gammaproteobacteria > Halopseudomonas)
Derived from the reference map by orthology, which does not show that the pathway is active here.

## Reaction sequence 1
1. Phosphoenolpyruvate + D-Erythrose 4-phosphate => 2-Dehydro-3-deoxy-D-arabino-heptonate 7-phosphate. Phosphoenolpyruvate + D-Erythrose 4-phosphate + H2O <=> 2-Dehydro-3-deoxy-D-arabino-heptonate 7-phosphate + Orthophosphate (R01826, EC 2.5.1.54). Catalysed by 3-deoxy-7-phosphoheptulonate synthase: F1C79_03840, F1C79_13040, F1C79_28505.
2. 2-Dehydro-3-deoxy-D-arabino-heptonate 7-phosphate => 3-Dehydroquinate. 2-Dehydro-3-deoxy-D-arabino-heptonate 7-phosphate <=> 3-Dehydroquinate + Orthophosphate (R03083, EC 4.2.3.4). Catalysed by 3-dehydroquinate synthase: aroB (F1C79_21540).
3. 3-Dehydroquinate <=> 3-Dehydroshikimate. 3-Dehydroquinate <=> 3-Dehydroshikimate + H2O (R03084, EC 4.2.1.10). Catalysed by 3-dehydroquinate dehydratase II: aroQ (F1C79_07850), aroQ (F1C79_20495).
4. 3-Dehydroshikimate <=> Shikimate. Shikimate + NADP+ <=> 3-Dehydroshikimate + NADPH + H+ (R02413, EC 1.1.1.25). Catalysed by shikimate dehydrogenase: aroE (F1C79_24790).
5. Shikimate => Shikimate 3-phosphate. ATP + Shikimate <=> ADP + Shikimate 3-phosphate (R02412, EC 2.7.1.71). Catalysed by shikimate kinase: aroK (F1C79_21545).
6. Shikimate 3-phosphate <=> 5-O-(1-Carboxyvinyl)-3-phosphoshikimate. Phosphoenolpyruvate + Shikimate 3-phosphate <=> Orthophosphate + 5-O-(1-Carboxyvinyl)-3-phosphoshikimate (R03460, EC 2.5.1.19). Catalysed by cyclohexadieny/prephenate dehydrogenase / 3-phosphoshikimate 1-carboxyvinyltransferase: F1C79_02165.
7. 5-O-(1-Carboxyvinyl)-3-phosphoshikimate => Chorismate. 5-O-(1-Carboxyvinyl)-3-phosphoshikimate <=> Chorismate + Orthophosphate (R01714, EC 4.2.3.5). Catalysed by chorismate synthase: aroC (F1C79_03635).

## Reaction sequence 2
1. Chorismate => Anthranilate. Chorismate + Ammonia <=> Anthranilate + Pyruvate + H2O (R00985, EC 4.1.3.27). Catalysed by anthranilate synthase component I: F1C79_27640; anthranilate synthase component II: F1C79_28040. Alternatively: Chorismate + L-Glutamine <=> Anthranilate + Pyruvate + L-Glutamate (R00986, EC 4.1.3.27). Catalysed by anthranilate synthase component I: F1C79_27640; anthranilate synthase component II: F1C79_28040.
2. Anthranilate <=> N-(5-Phospho-D-ribosyl)anthranilate. N-(5-Phospho-D-ribosyl)anthranilate + Diphosphate <=> Anthranilate + 5-Phospho-alpha-D-ribose 1-diphosphate (R01073, EC 2.4.2.18). Catalysed by anthranilate phosphoribosyltransferase: trpD (F1C79_28045).
3. N-(5-Phospho-D-ribosyl)anthranilate <=> 1-(2-Carboxyphenylamino)-1-deoxy-D-ribulose 5-phosphate (R03509, EC 5.3.1.24). Catalysed by phosphoribosylanthranilate isomerase: F1C79_14095.
4. 1-(2-Carboxyphenylamino)-1-deoxy-D-ribulose 5-phosphate <=> Indoleglycerol phosphate. 1-(2-Carboxyphenylamino)-1-deoxy-D-ribulose 5-phosphate <=> Indoleglycerol phosphate + CO2 + H2O (R03508, EC 4.1.1.48). Catalysed by indole-3-glycerol phosphate synthase: trpC (F1C79_28050).
5. Indoleglycerol phosphate <=> L-Tryptophan. L-Serine + Indoleglycerol phosphate <=> L-Tryptophan + D-Glyceraldehyde 3-phosphate + H2O (R02722, EC 4.2.1.20). Catalysed by tryptophan synthase alpha chain: F1C79_24855; tryptophan synthase beta chain: trpB (F1C79_24860).

## Reaction sequence 3
1. Chorismate <=> Prephenate (R01715, EC 5.4.99.5). Catalysed by chorismate mutase / prephenate dehydratase: pheA (F1C79_02150).
2. Prephenate => Phenylpyruvate. Prephenate <=> Phenylpyruvate + H2O + CO2 (R01373, EC 4.2.1.51). Catalysed by chorismate mutase / prephenate dehydratase: pheA.
3. Phenylpyruvate <=> L-Phenylalanine. L-Phenylalanine + 2-Oxoglutarate <=> Phenylpyruvate + L-Glutamate (R00694, EC 2.6.1.57, 2.6.1.9). Catalysed by histidinol-phosphate aminotransferase: F1C79_02160, F1C79_30655; aromatic-amino-acid transaminase: F1C79_14255.

## Reaction sequence 4
1. Chorismate <=> Prephenate. Reaction R01715 (pheA), as in step 1 of reaction sequence 3.
2. Prephenate => L-Arogenate. Oxaloacetate + L-Arogenate <=> L-Aspartate + Prephenate (R01731, EC 2.6.1.57). Catalysed by aromatic-amino-acid transaminase: F1C79_14255.
3. L-Arogenate => L-Tyrosine. L-Arogenate + NAD+ <=> L-Tyrosine + CO2 + NADH + H+ (R00732, EC 1.3.1.43). Catalysed by cyclohexadieny/prephenate dehydrogenase / 3-phosphoshikimate 1-carboxyvinyltransferase: F1C79_02165.

## Reaction sequence 5
1. Chorismate <=> Prephenate. Reaction R01715 (pheA), as in step 1 of reaction sequence 3.
2. Prephenate <=> 3-(4-Hydroxyphenyl)pyruvate. Prephenate + NAD+ <=> 3-(4-Hydroxyphenyl)pyruvate + CO2 + NADH + H+ (R01728, EC 1.3.1.12). Catalysed by cyclohexadieny/prephenate dehydrogenase / 3-phosphoshikimate 1-carboxyvinyltransferase: F1C79_02165.
3. 3-(4-Hydroxyphenyl)pyruvate <=> L-Tyrosine. L-Tyrosine + 2-Oxoglutarate <=> 3-(4-Hydroxyphenyl)pyruvate + L-Glutamate (R00734, EC 2.6.1.57, 2.6.1.9). Catalysed by histidinol-phosphate aminotransferase: F1C79_02160, F1C79_30655; aromatic-amino-acid transaminase: F1C79_14255.

## Further reactions
- L-Arogenate => L-Phenylalanine. L-Arogenate <=> L-Phenylalanine + H2O + CO2 (R00691, EC 4.2.1.51). Catalysed by chorismate mutase / prephenate dehydratase: pheA.
- 3-Dehydroshikimate => 3,4-Dihydroxybenzoate. 3-Dehydroshikimate <=> 3,4-Dihydroxybenzoate + H2O (R01627, EC 4.2.1.118). Catalysed by 3-dehydroshikimate dehydratase: F1C79_07835.
- Shikimate <=> 3-Dehydroshikimate. Shikimate + PQQ <=> 3-Dehydroshikimate + PQQH2 (R02415, EC 1.1.5.8). Catalysed by quinate dehydrogenase (quinone): F1C79_09470.
- Shikimate <=> 3-Dehydroshikimate. Shikimate + NAD+ <=> 3-Dehydroshikimate + NADH + H+ (R06847, EC 1.1.1.24). Catalysed by quinate/shikimate dehydrogenase (NAD+): F1C79_07845.
- Indoleglycerol phosphate <=> Indole. Indoleglycerol phosphate <=> Indole + D-Glyceraldehyde 3-phosphate (R02340, EC 4.2.1.20). Catalysed by tryptophan synthase alpha chain: F1C79_24855; tryptophan synthase beta chain: trpB.
- Indole => L-Tryptophan. L-Serine + Indole <=> L-Tryptophan + H2O (R00674, EC 4.2.1.20). Catalysed by tryptophan synthase alpha chain: F1C79_24855; tryptophan synthase beta chain: trpB.
- L-Phenylalanine => L-Tyrosine. Tetrahydrobiopterin + L-Phenylalanine + Oxygen <=> Dihydrobiopterin + L-Tyrosine + H2O (R01795, EC 1.14.16.1). Catalysed by phenylalanine-4-hydroxylase: F1C79_02455.
- Quinate <=> 3-Dehydroquinate. Quinate + NAD+ <=> 3-Dehydroquinate + NADH + H+ (R01872, EC 1.1.1.24). Catalysed by quinate/shikimate dehydrogenase (NAD+): F1C79_07845.
- Quinate <=> 3-Dehydroquinate. Quinate + PQQ <=> PQQH2 + 3-Dehydroquinate (R01873, EC 1.1.5.8). Catalysed by quinate dehydrogenase (quinone): F1C79_09470.

Name of this pathway: Phenylalanine, tyrosine and tryptophan biosynthesis - Pseudomonas denitrificans (nom. rej.)
KEGG pathway pden00400
Class: Metabolism > Amino acid metabolism

## Modules complete in this genome
- Shikimate pathway, phosphoenolpyruvate + erythrose-4P => chorismate (M00022)
- Tryptophan biosynthesis, chorismate => tryptophan (M00023)
- Phenylalanine biosynthesis, chorismate => phenylpyruvate => phenylalanine (M00024)
- Tyrosine biosynthesis, chorismate => arogenate => tyrosine (M00040)
